Methane metabolism - Marinobacterium rhizophilum
KEGG pathway mrz00680
Organism: Marinobacterium rhizophilum (Prokaryotes > Bacteria > other Gammaproteobacteria > Marinobacterium)
The steps and any description are KEGG's general ones. This genome's genes are matched to them by orthology.
Class: Metabolism > Energy metabolism

Methane is metabolized principally by methanotrophs and methanogens in the global carbon cycle. Methanotrophs consume methane as the only source of carbon, while methanogens produce methane as a metabolic byproduct. Methylotrophs, which are microorganisms that can obtain energy for growth by oxidizing one-carbon compounds, such as methanol and methane, are situated between methanotrophs and methanogens. Methanogens can obtain energy for growth by converting a limited number of substrates to methane under anaerobic conditions. Three types of methanogenic pathways are known: CO2 to methane, methanol to methane, and acetate to methane. Methanogens use 2-mercaptoethanesulfonate (CoM; coenzyme M) as the terminal methyl carrier in methanogenesis and have four enzymes for CoM biosynthesis. Coenzyme B-Coenzyme M heterodisulfide reductase (Hdr), requiring for the final reaction steps of methanogenic pathway, is divided into two types: cytoplasmic HdrABC in most methanogens and membrane-bound HdrED in Methanosarcina species. In methanotrophs and methyltrophs methane is oxidized to form formaldehyde, which is at the diverging point for further oxidation to CO2 for energy source and assimilation for biosynthesis. There are three pathways that convert formaldehyde to C2 or C3 compounds: serine pathway, ribulose monophosphate pathway, and xylulose monophosphate pathway. The first two pathways are found in prokaryotes and the third is found in yeast. As a special case of methylotrophs, various amines can be used as carbon sources in trimethylamine metabolism.

[Serine biosynthesis, glycerate-3P => serine (module M00020, complete in this genome)]
1. 3-Phospho-D-glycerate => 3-Phosphonooxypyruvate. 3-Phospho-D-glycerate + NAD+ <=> 3-Phosphonooxypyruvate + NADH + H+ (R01513, EC 1.1.1.95). Catalysed by D-3-phosphoglycerate dehydrogenase / 2-oxoglutarate reductase: serA (KDW95_14480), KDW95_06060.
2. 3-Phosphonooxypyruvate => O-Phospho-L-serine. O-Phospho-L-serine + 2-Oxoglutarate <=> 3-Phosphonooxypyruvate + L-Glutamate (R04173, EC 2.6.1.52). Catalysed by phosphoserine aminotransferase: serC (KDW95_11120).
3. O-Phospho-L-serine => L-Serine. O-Phospho-L-serine + H2O <=> L-Serine + Orthophosphate (R00582, EC 3.1.3.3). Catalysed by phosphoserine phosphatase: serB (KDW95_19775); phosphoserine / homoserine phosphotransferase: thrH (KDW95_07825).

[Formaldehyde assimilation, serine pathway (module M00346, partly present)]
1. Glycine => L-Serine. 5,10-Methylenetetrahydrofolate + Glycine + H2O <=> Tetrahydrofolate + L-Serine (R00945, EC 2.1.2.1). Catalysed by glycine hydroxymethyltransferase: KDW95_13125, KDW95_13240, KDW95_14285, KDW95_16170, KDW95_02790.
2. L-Serine => Hydroxypyruvate. L-Serine + Glyoxylate <=> Hydroxypyruvate + Glycine (R00588, EC 2.6.1.45). Catalysed by alanine-glyoxylate transaminase / serine-glyoxylate transaminase / serine-pyruvate transaminase: KDW95_21210.
3. Hydroxypyruvate => D-Glycerate. D-Glycerate + NAD+ <=> Hydroxypyruvate + NADH + H+ (R01388, EC 1.1.1.29). Catalysed by glycerate dehydrogenase: KDW95_08645, KDW95_20900, KDW95_22665.
4. D-Glycerate => 2-Phospho-D-glycerate. Reaction R08572. No gene is listed for this step.
5. 2-Phospho-D-glycerate <=> Phosphoenolpyruvate. 2-Phospho-D-glycerate <=> Phosphoenolpyruvate + H2O (R00658, EC 4.2.1.11). Catalysed by enolase 1/2/3: eno (KDW95_13335), eno (KDW95_02445).
6. Phosphoenolpyruvate => Oxaloacetate. Orthophosphate + Oxaloacetate <=> H2O + Phosphoenolpyruvate + CO2 (R00345, EC 4.1.1.31). Catalysed by phosphoenolpyruvate carboxylase: ppc (KDW95_21630).
7. Oxaloacetate => (S)-Malate. (S)-Malate + NAD+ <=> Oxaloacetate + NADH + H+ (R00342, EC 1.1.1.37). Catalysed by malate dehydrogenase: KDW95_07635.
8. (S)-Malate => L-Malyl-CoA. Reaction R01256. No gene is listed for this step.
9. L-Malyl-CoA => Glyoxylate. Reaction R00473. No gene is listed for this step.
10. Glyoxylate => Glycine. Reaction R00588 (KDW95_21210), as in step 2 of module M00346.

[F420 biosynthesis, archaea (module M00378, partly present)]
1. 5-Amino-6-(1-D-ribitylamino)uracil => 5-Amino-5-(4-hydroxybenzyl)-6-(D-ribitylimino)-5,6-dihydrouracil. 5-Amino-6-(1-D-ribitylamino)uracil + L-Tyrosine + S-Adenosyl-L-methionine <=> 5-Amino-5-(4-hydroxybenzyl)-6-(D-ribitylimino)-5,6-dihydrouracil + Iminoglycine + L-Methionine + 5'-Deoxyadenosine (R12161, EC 2.5.1.147). Catalysed by FO synthase: cofH (KDW95_12775), cofG (KDW95_12780).
2. 5-Amino-5-(4-hydroxybenzyl)-6-(D-ribitylimino)-5,6-dihydrouracil => 7,8-Didemethyl-8-hydroxy-5-deazariboflavin. 5-Amino-5-(4-hydroxybenzyl)-6-(D-ribitylimino)-5,6-dihydrouracil + S-Adenosyl-L-methionine <=> 7,8-Didemethyl-8-hydroxy-5-deazariboflavin + Ammonia + L-Methionine + 5'-Deoxyadenosine (R12162, EC 4.3.1.32). Catalysed by FO synthase: cofH, cofG.
3. New starting compound: (2S)-2-Phospholactate => (2S)-Lactyl-2-diphospho-5'-guanosine. (2S)-2-Phospholactate + GTP <=> (2S)-Lactyl-2-diphospho-5'-guanosine + Diphosphate (R09397, EC 2.7.7.68). Catalysed by 2-phospho-L-lactate/phosphoenolpyruvate guanylyltransferase: cofC (KDW95_12765).
4. (2S)-Lactyl-2-diphospho-5'-guanosine + 7,8-Didemethyl-8-hydroxy-5-deazariboflavin => Coenzyme F420-0. 7,8-Didemethyl-8-hydroxy-5-deazariboflavin + (2S)-Lactyl-2-diphospho-5'-guanosine <=> Coenzyme F420-0 + GMP (R09398, EC 2.7.8.28). Catalysed by LPPG:FO 2-phospho-L-lactate transferase: KDW95_12770.
5. Coenzyme F420-0 => Coenzyme F420-1. Coenzyme F420-0 + GTP + L-Glutamate <=> Coenzyme F420-1 + GDP + Orthophosphate (R09399, EC 6.3.2.31). Catalysed by coenzyme F420-0:L-glutamate ligase / coenzyme F420-1:gamma-L-glutamate ligase: cofE (KDW95_12760).
6. Coenzyme F420-1 => Coenzyme F420. Coenzyme F420-1 + GTP + L-Glutamate <=> Coenzyme F420 + GDP + Orthophosphate (R09400, EC 6.3.2.34). Catalysed by coenzyme F420-0:L-glutamate ligase / coenzyme F420-1:gamma-L-glutamate ligase: cofE.

[Formaldehyde assimilation, xylulose monophosphate pathway (module M00344, partly present)]
1. Formaldehyde => Glycerone. Reaction R01440. No gene is listed for this step.
2. Glycerone => Glycerone phosphate. Reaction R01011. No gene is listed for this step.
3. Glycerone phosphate <=> D-Fructose 1,6-bisphosphate. D-Fructose 1,6-bisphosphate <=> Glycerone phosphate + D-Glyceraldehyde 3-phosphate (R01068, EC 4.1.2.13). Catalysed by fructose-bisphosphate aldolase, class II: fba (KDW95_14725).
4. D-Fructose 1,6-bisphosphate => D-Fructose 6-phosphate. D-Fructose 1,6-bisphosphate + H2O <=> D-Fructose 6-phosphate + Orthophosphate (R00762, EC 3.1.3.11). Catalysed by fructose-1,6-bisphosphatase I: KDW95_10580.

[Further reactions]
* Acetate <=> Acetyl phosphate. ATP + Acetate <=> ADP + Acetyl phosphate (R00315, EC 2.7.2.1). Catalysed by acetate kinase: KDW95_21655.
* Acetyl phosphate <=> Acetyl-CoA. Acetyl-CoA + Orthophosphate <=> CoA + Acetyl phosphate (R00230, EC 2.3.1.8). Catalysed by phosphate acetyltransferase: KDW95_19230, KDW95_21660.
* Acetate <=> Acetyl-CoA. ATP + Acetate + CoA <=> AMP + Diphosphate + Acetyl-CoA (R00235, EC 6.2.1.1). Catalysed by acetyl-CoA synthetase: acs (KDW95_12005), KDW95_03600.
* (2R)-3-Sulfolactate => 3-Sulfopyruvate. (2R)-3-Sulfolactate + NAD+ <=> 3-Sulfopyruvate + NADH + H+ (R07136, EC 1.1.1.37). Catalysed by malate dehydrogenase: KDW95_07635.
* D-Fructose 6-phosphate => D-Fructose 1,6-bisphosphate. ATP + D-Fructose 6-phosphate <=> ADP + D-Fructose 1,6-bisphosphate (R00756, EC 2.7.1.11). Catalysed by 6-phosphofructokinase 1: pfkA (KDW95_19120).
* L-Serine => 5,10-Methylenetetrahydromethanopterin. L-Serine + 5,6,7,8-Tetrahydromethanopterin <=> 5,10-Methylenetetrahydromethanopterin + Glycine + H2O (R09099, EC 2.1.2.1). Catalysed by glycine hydroxymethyltransferase: KDW95_13125, KDW95_13240, KDW95_14285, KDW95_16170, KDW95_02790.
* 2-Phospho-D-glycerate <=> 3-Phospho-D-glycerate (R01518, EC 5.4.2.12). Catalysed by 2,3-bisphosphoglycerate-independent phosphoglycerate mutase: gpmI (KDW95_18585).
* Phosphoenolpyruvate => Enolpyruvoyl-2-diphospho-5'-guanosine. Phosphoenolpyruvate + GTP <=> Enolpyruvoyl-2-diphospho-5'-guanosine + Diphosphate (R12646, EC 2.7.7.105). Catalysed by 2-phospho-L-lactate/phosphoenolpyruvate guanylyltransferase: cofC.
* Enolpyruvoyl-2-diphospho-5'-guanosine + 7,8-Didemethyl-8-hydroxy-5-deazariboflavin => Dehydro coenzyme F420-0. Enolpyruvoyl-2-diphospho-5'-guanosine + 7,8-Didemethyl-8-hydroxy-5-deazariboflavin <=> GMP + Dehydro coenzyme F420-0 (R12648, EC 2.7.8.28). Catalysed by LPPG:FO 2-phospho-L-lactate transferase: KDW95_12770.
* Formate => CO2. Formate + NAD+ <=> H+ + CO2 + NADH (R00519, EC 1.17.1.9). Catalysed by formate dehydrogenase major subunit: fdhF (KDW95_05680); formate dehydrogenase iron-sulfur subunit: KDW95_05675; formate dehydrogenase subunit delta: KDW95_05690; formate dehydrogenase subunit gamma: KDW95_05670.
* Pyruvate => Phosphoenolpyruvate. ATP + Pyruvate + H2O <=> AMP + Phosphoenolpyruvate + Orthophosphate (R00199, EC 2.7.9.2). Catalysed by pyruvate, water dikinase: ppsA (KDW95_07775).
* Methylamine => Formaldehyde. Methylamine + H2O + 2 Amicyanin <=> Formaldehyde + Ammonia + 2 Reduced amicyanin + 2 H+ (R00606, EC 1.4.9.1). Catalysed by quinohemoprotein amine dehydrogenase: peaA (KDW95_04965).
* Formaldehyde => Formate. Formaldehyde + NAD+ + H2O <=> Formate + NADH + H+ (R00604, EC 1.2.1.46). Catalysed by glutathione-independent formaldehyde dehydrogenase: fdhA (KDW95_13015), fdhA (KDW95_00585).
* S-(Hydroxymethyl)glutathione => S-Formylglutathione. S-(Hydroxymethyl)glutathione + NAD+ <=> S-Formylglutathione + NADH + H+ (R06983, EC 1.1.1.284). Catalysed by S-(hydroxymethyl)glutathione dehydrogenase / alcohol dehydrogenase: KDW95_02860, KDW95_06965.
* S-Formylglutathione => Formate. S-Formylglutathione + H2O <=> Formate + Glutathione (R00527, EC 3.1.2.12). Catalysed by S-formylglutathione hydrolase: fghA (KDW95_02855), fghA (KDW95_06970).

[Compounds on the reference map, across all species]
CO2; Pyruvate; Acetyl-CoA; Acetate; Oxaloacetate; Glycine; Glyoxylate; Formate; L-Serine; Formaldehyde; Phosphoenolpyruvate; L-Tyrosine; D-Fructose 6-phosphate; Tetrahydrofolate; Glycerone phosphate; D-Glyceraldehyde 3-phosphate; Methanol; 5,10-Methylenetetrahydrofolate; (S)-Malate; Hydroxypyruvate; Glycerone; 3-Phospho-D-glycerate; D-Ribulose 5-phosphate; Methylamine; Acetyl phosphate; D-Xylulose 5-phosphate; CO; D-Glycerate; 2-Oxoadipate; D-Fructose 1,6-bisphosphate; Tyramine; Dimethylamine; Trimethylamine; Sulfoacetaldehyde; 2-Phospho-D-glycerate; Methanofuran; Coenzyme F420; Formylmethanofuran; O-Phospho-L-serine; S-Formylglutathione; N-Methyl-L-glutamate; Reduced coenzyme F420; Trimethylamine N-oxide; 5,6,7,8-Tetrahydromethanopterin; 5-Formyl-5,6,7,8-tetrahydromethanopterin; Methane; 3-Phosphonooxypyruvate; Coenzyme M; 2-(Methylthio)ethanesulfonate; 5,10-Methenyltetrahydromethanopterin; L-Malyl-CoA; 5,10-Methylenetetrahydromethanopterin; 5-Methyl-5,6,7,8-tetrahydromethanopterin; Coenzyme B; 5-Amino-6-(1-D-ribitylamino)uracil; Coenzyme M 7-mercaptoheptanoylthreonine-phosphate heterodisulfide; 3-Sulfopyruvate; D-arabino-Hex-3-ulose 6-phosphate; (2R)-O-Phospho-3-sulfolactate; (2R)-3-Sulfolactate; S-(Hydroxymethyl)glutathione; (R)-(Homo)2-citrate; 2-Oxopimelate; 2-Oxosuberate; 7-Oxoheptanoic acid; 7-Mercaptoheptanoic acid; 7-Mercaptoheptanoylthreonine; (-)-threo-Iso(homo)2-citrate; (R)-(Homo)3-citrate; (-)-threo-Iso(homo)3-citrate; 5-Methyl-H4SPT; Tetrahydrosarcinapterin; Coenzyme F420-3; Coenzyme F420-1; Coenzyme F420-0; 7,8-Didemethyl-8-hydroxy-5-deazariboflavin; (2S)-Lactyl-2-diphospho-5'-guanosine; (2S)-2-Phospholactate; cis-(Homo)2-aconitate; cis-(Homo)3-aconitate; gamma-Glutamyltyramine; (5-Formylfuran-3-yl)methyl phosphate; [5-(Aminomethyl)furan-3-yl]methyl phosphate; [5-(Aminomethyl)furan-3-yl]methyl diphosphate; (4-{4-[2-(gamma-L-Glutamylamino)ethyl]phenoxymethyl}furan-2-yl)methanamine; 5-Amino-5-(4-hydroxybenzyl)-6-(D-ribitylimino)-5,6-dihydrouracil; Dehydro coenzyme F420-0; Enolpyruvoyl-2-diphospho-5'-guanosine

[Modules complete in this genome]
* Serine biosynthesis, glycerate-3P => serine (M00020)

[Related pathways]
* Glycolysis / Gluconeogenesis; Pentose phosphate pathway; Glycine, serine and threonine metabolism; Lysine biosynthesis; Glyoxylate and dicarboxylate metabolism; Other carbon fixation pathways; Riboflavin metabolism; Folate biosynthesis; Nitrogen metabolism; Sulfur metabolism
